Vitamin B12 metabolism in Parabacteroides sp D13
Subsystem of AGORA2 Parabacteroides sp D13, a genome-scale metabolic model of Parabacteroides sp D13, version 2.01. It holds 26 reactions and 21 genes.
Reactions are grouped by the subsystem they have in other AGORA2 strains.

reaction | equation | compartment | EC | gene rule | PMID
Cobinamide adenyltransferase | ATP + Cobinamide + H+ <-> Adenosyl cobinamide + triphosphate(5-) | cytoplasm | 2.5.1.17 | 563193.3.peg.1964 or 563193.3.peg.855 | -
Adenosyl cobinamide kinase | Adenosyl cobinamide + ATP -> Adenosyl cobinamide phosphate + ADP + H+ | cytoplasm | 2.7.1.156 | 563193.3.peg.3978 | -
Adenosyl cobinamide phosphate guanyltransferase | Adenosyl cobinamide phosphate + GTP + H+ -> Adenosine-GDP-cobinamide + Diphosphate | cytoplasm | 2.7.1.156 | 563193.3.3978_35.peg | -
Adenosylcobalamin 5-phosphate synthase | Adenosine-GDP-cobinamide + N1-(alpha-D-ribosyl)-5,6-dimethylbenzimidazole -> Adenosylcobalamin + GMP + H+ | cytoplasm | 3.1.3.73 | 563193.3.3976_37.peg | -
cob(I)alamin adenosyltransferase | ATP + Cob(I)alamin + H+ <-> Adenosylcobalamin + triphosphate(5-) | cytoplasm | 2.5.1.17 | 563193.3.peg.1964 or 563193.3.peg.855 | -
Adenosyl cobinamide kinase (GTP) | Adenosyl cobinamide + GTP -> Adenosyl cobinamide phosphate + GDP + H+ | cytoplasm | 2.7.1.156 | 563193.3.peg.3978 | -
precorrin-3B C17-methyltransferase | S-Adenosyl-L-methionine + cobalt-precorrin 3 -> S-Adenosyl-L-homocysteine + cobalt-precorrin 4 | cytoplasm | 2.1.1.131 | 563193.3.1798_9.peg or 563193.3.1800_9_24.peg | -
precorrin-5 C1-methyltransferase | S-Adenosyl-L-methionine + cobalt-precorrin 5 + H2O -> Acetaldehyde + S-Adenosyl-L-homocysteine + cobalt-precorrin 6 + H+ | cytoplasm | 2.1.1.- | 563193.3.peg.1797 | -
precorrin-6A reductase | cobalt-precorrin 6 + H+ + NADPH -> cobalt-dihydro-precorrin 6 + NADP+ | cytoplasm | 1.3.1.54 | 563193.3.1797_15_13.peg | -
precorrin-6Y C5,15-methyltransferase (decarboxylating) | 2 S-Adenosyl-L-methionine + cobalt-dihydro-precorrin 6 -> 2 S-Adenosyl-L-homocysteine + CO2 + cobalt-precorrin 8 + H+ | cytoplasm | 2.1.1.132 | 563193.3.1799_21_17.peg | -
precorrin-8X methylmutase | cobalt-precorrin 8 <-> Cobyrinate | cytoplasm | 5.4.1.2 | 563193.3.1800_9_24.peg | -
Cob(II)yrinate a,c-diamide synthase (glutamine-hydrolysing) | 2 ATP + Cobyrinate + 2 L-glutamine + H2O -> 2 ADP + Cob(II)yrinate a,c diamide + 2 L-glutamate + H+ + Diphosphate | cytoplasm | 6.3.1.- | 563193.3.1526_27.peg | -
cob(II)yrinic acid a,c-diamide reductase | 2 Cob(II)yrinate a,c diamide + NADH -> 2 Cob(I)yrinate a,c diamide + H+ + NAD+ | cytoplasm | 1.16.8.1 | 563193.3.peg.1526 | -
cob(I)yrinic acid a,c-diamide adenosyltransferase | ATP + Cob(I)yrinate a,c diamide + H+ -> Adenosyl cobyrinate diamide + triphosphate(5-) | cytoplasm | 2.5.1.17 | 563193.3.1964_31.peg or 563193.3.855_31.peg | -
Precorrin-5 C1-methyltransferase, step 2 | S-Adenosyl-L-methionine + Cobalt-precorrin-5b -> S-Adenosyl-L-homocysteine + cobalt-precorrin 6 | cytoplasm | - | 563193.3.1797_15_13.peg | -
precorrin-3B C17-methyltransferase | S-Adenosyl-L-methionine + Precorrin 3B -> S-Adenosyl-L-homocysteine + 3 H+ + Precorrin 4 | cytoplasm | 2.1.1.131 | 563193.3.1798_9.peg or 563193.3.1800_9_24.peg | -
precorrin-4 C11-methyltransferase | S-Adenosyl-L-methionine + Precorrin 4 -> S-Adenosyl-L-homocysteine + H+ + Precorrin 5 | cytoplasm | 2.1.1.133 | 563193.3.1798_9.peg | -
precorrin-2 C20-methyltransferase | S-Adenosyl-L-methionine + dihydrosirohydrochlorin -> S-Adenosyl-L-homocysteine + H+ + Precorrin 3 A | cytoplasm | 2.1.1.130 | 563193.3.1665.peg | -
precorrin-6A reductase | H+ + NADPH + Precorrin 6A -> NADP+ + Precorrin 6B | cytoplasm | 1.3.1.54 | 563193.3.1797_15_13.peg | -
precorrin-6Y C5,15-methyltransferase (decarboxylating) | 2 S-Adenosyl-L-methionine + Precorrin 6B -> 2 S-Adenosyl-L-homocysteine + CO2 + 2 H+ + Precorrin 8 | cytoplasm | 2.1.1.132 | 563193.3.1799_21_17.peg | -
precorrin-8X methylmutase | H+ + Precorrin 8 -> Hydrogenobyrinate | cytoplasm | 5.4.1.2 | 563193.3.1800_9_24.peg | -
Hydrogenobyrinate  <=> Hydrogenobyrinate a,c diamide | 2 ATP + 2 L-glutamine + H2O + Hydrogenobyrinate -> 2 ADP + 2 L-glutamate + H+ + Hydrogenobyrinate a,c diamide + Diphosphate | cytoplasm | 6.3.5.9, 6.3.5.11 | 563193.3.1526_27.peg | -
alpha-ribazole 5-phosphate phosphatase | N1-(5-Phospho-alpha-D-ribosyl)-5,6-dimethylbenzimidazole + H2O -> phosphate + N1-(alpha-D-ribosyl)-5,6-dimethylbenzimidazole | cytoplasm | 3.1.3.- | 563193.3.peg.3975 | -
sirohydrochlorin cobaltochelatase, irreversible | Co2+ + sirohydrochlorin -> cobalt-precorrin 2 + H+ | cytoplasm | 4.99.1.3 | 563193.3.1803_3.peg or 563193.3.243_3.peg or 563193.3.244_3.peg | -
threonine-phosphate decarboxylase | H+ + L-Threonine O-3-phosphate -> D-1-Aminopropan-2-ol O-phosphate + CO2 | cytoplasm | 4.1.1.81 | 563193.3.2867.peg | -
adenosylcobinamide-phosphate synthase | adenosyl-cobyric acid + D-1-Aminopropan-2-ol O-phosphate + ATP -> Adenosyl cobinamide phosphate + ADP + H+ + phosphate | cytoplasm | 6.3.1.10 | 563193.3.3980_33.peg | -

Genes: 563193.3.3978_35.peg, 563193.3.3980_33.peg, 563193.3.peg.3978, 563193.3.3976_37.peg, 563193.3.peg.1964, 563193.3.peg.855, 563193.3.1798_9.peg, 563193.3.1800_9_24.peg, 563193.3.peg.1797, 563193.3.1797_15_13.peg, 563193.3.1799_21_17.peg, 563193.3.1964_31.peg, 563193.3.855_31.peg, 563193.3.peg.1526, 563193.3.1526_27.peg, 563193.3.1665.peg, 563193.3.peg.3975, 563193.3.1803_3.peg, 563193.3.243_3.peg, 563193.3.244_3.peg, 563193.3.2867.peg